L-tryptophan biosynthesis in Acinetobacter bouvetii DSM 14964 = CIP 107468

Class: Amino-acid biosynthesis. Proteins placed by automatic annotation (unreviewed entries).

Sub-pathway: L-tryptophan from chorismate
Step 1 of 5: anthranilate synthase (EC 4.1.3.27). Genes: trpE (F941_00262, N9CES0)
  chorismate + L-glutamine = anthranilate + pyruvate + L-glutamate + H(+) [RHEA:21732]
Step 2 of 5: anthranilate phosphoribosyltransferase (EC 2.4.2.18). Genes: trpD (F941_02253, N9C8N9)
  N-(5-phospho-beta-D-ribosyl)anthranilate + diphosphate = 5-phospho-alpha-D-ribose 1-diphosphate + anthranilate [RHEA:11768]
Step 3 of 5: phosphoribosylanthranilate isomerase (EC 5.3.1.24). Genes: trpF (F941_02877, N9DGH3)
  N-(5-phospho-beta-D-ribosyl)anthranilate = 1-(2-carboxyphenylamino)-1-deoxy-D-ribulose 5-phosphate [RHEA:21540]
Step 4 of 5: indole-3-glycerol-phosphate synthase (EC 4.1.1.48). Genes: trpC (F941_02254, N9DP20)
  1-(2-carboxyphenylamino)-1-deoxy-D-ribulose 5-phosphate + H(+) = (1S,2R)-1-C-(indol-3-yl)glycerol 3-phosphate + CO2 + H2O [RHEA:23476]
Step 5 of 5: tryptophan synthase (EC 4.2.1.20). Genes: trpA (F941_02885, N9C7B5), trpB (F941_01393, N9CBU5), trpB (F941_02878, N9DLX3)
  (1S,2R)-1-C-(indol-3-yl)glycerol 3-phosphate + L-serine = D-glyceraldehyde 3-phosphate + L-tryptophan + H2O [RHEA:10532]
